# Vancomycin resistance - Lactobacillus jensenii
KEGG pathway lje01502
Organism: Lactobacillus jensenii (Prokaryotes > Bacteria > Bacilli > Lactobacillus)
Derived from the reference map by orthology, which does not show that the pathway is active here.
Class: Human Diseases > Drug resistance: antimicrobial

Genes
- BUE77_08005: D-alanine--D-alanine ligase [K01921; EC 6.3.2.4]
- BUE77_01690: alanine racemase [K01775; EC 5.1.1.1]
- BUE77_01675: UDP-N-acetylmuramoyl-tripeptide--D-alanyl-D-alanine ligase [K01929; EC 6.3.2.10]
- BUE77_05875: phospho-N-acetylmuramoyl-pentapeptide-transferase [K01000; EC 2.7.8.13]
- BUE77_05865: undecaprenyldiphospho-muramoylpentapeptide beta-N-acetylglucosaminyltransferase [K02563; EC 2.4.1.227]
